Organism: Candidatus Ruthia magnifica Cm Calyptogena magnifica, genome GCF_000015105.1 (Gammaproteobacteria); 12 of 14 orthologous groups of one pathway present.

- GlnS, Glutamyl-tRNA synthetase (COG0008; EC 6.1.1.17): RMAG_RS02375 (WP_011737855.1, 454 aa), RMAG_RS04510 (WP_011738247.1, 549 aa)
- HemA, Glutamyl-tRNA reductase (COG0373; EC 1.2.1.70): RMAG_RS03605 (WP_011738083.1, 416 aa)
- HemL, Glutamate-1-semialdehyde aminotransferase (COG0001; EC 5.4.3.8): RMAG_RS01145 (WP_011737633.1, 428 aa)
- HemB, Delta-aminolevulinic acid dehydratase (porphobilinogen synthase) (COG0113; EC 4.2.1.24): RMAG_RS02055 (WP_011737796.1, 328 aa)
- HemC, Porphobilinogen deaminase (COG0181; EC 2.5.1.61): RMAG_RS03870 (WP_011738133.1, 304 aa)
- HemD, Uroporphyrinogen-III synthase (COG1587; EC 4.2.1.75): RMAG_RS04245 (WP_011738195.1, 248 aa)
- HemE, Uroporphyrinogen-III decarboxylase (COG0407; EC 4.1.1.37): RMAG_RS05130 (WP_011738356.1, 347 aa)
- HemF, Coproporphyrinogen III oxidase, oxygen-dependent (COG0408; EC 1.3.3.3): RMAG_RS02485 (WP_011737876.1, 302 aa)
- HemN, Coproporphyrinogen III oxidase, SAM-dependent (COG0635; EC 1.3.98.3): RMAG_RS05980 (WP_235093636.1, 56 aa), RMAG_RS05985 (WP_235093634.1, 58 aa)
- HemJ, Protoporphyrinogen oxidase HemJ (COG1981; EC 1.3.99.-): RMAG_RS03825 (WP_011738126.1, 140 aa)
- HemH, Protoheme ferro-lyase (ferrochelatase) (COG0276; EC 4.99.1.1): RMAG_RS02615 (WP_102030523.1, 324 aa)
- CysG2, Siroheme synthase (precorrin-2 oxidase/ferrochelatase domain) (COG1648; EC 1.3.1.76): RMAG_RS01395 (WP_011737677.1, 472 aa)
Not found in this genome: FldA (COG0716), HemY (COG1232)

Pathway or system: Heme biosynthesis.
